Pathway: Glycerolipid metabolism - Nitratiruptor sp. SB155-2
KEGG pathway nis00561
Organism: Nitratiruptor sp. SB155-2 (Prokaryotes > Bacteria > Campylobacterota > Nitratiruptor)
Genes are placed on KEGG's reference pathway by orthology. The organism may not use every step.
Class: Metabolism > Lipid metabolism

[Reactions]
  1-Acyl-sn-glycerol 3-phosphate => Phosphatidate. Phosphatidate + CoA <=> 1-Acyl-sn-glycerol 3-phosphate + Acyl-CoA (R02241, EC 2.3.1.51). Catalysed by 1-acyl-sn-glycerol-3-phosphate acyltransferase: plsC (NIS_0870).
  Acyl phosphate + sn-Glycerol 3-phosphate => 1-Acyl-sn-glycerol 3-phosphate. Acyl phosphate + sn-Glycerol 3-phosphate <=> 1-Acyl-sn-glycerol 3-phosphate + Orthophosphate (R12241, EC 2.3.1.275). Catalysed by acyl phosphate:glycerol-3-phosphate acyltransferase: NIS_0413.
  1,2-Diacyl-sn-glycerol => Phosphatidate. ATP + 1,2-Diacyl-sn-glycerol <=> ADP + Phosphatidate (R02240, EC 2.7.1.107). Catalysed by diacylglycerol kinase (ATP): dgkA (NIS_0210).
  Acyl-[acyl-carrier protein] => Acyl phosphate. Acyl-[acyl-carrier protein] + Orthophosphate <=> Acyl phosphate + Acyl-carrier protein (R12240, EC 2.3.1.274). Catalysed by phosphate acyltransferase: plsX (NIS_0398).

[Compounds on the reference map, across all species]
UDP-glucose; Acyl-CoA; sn-Glycerol 3-phosphate; D-Glucose 1-phosphate; Glycerone phosphate; Glycerol; Fatty acid; Acyl-[acyl-carrier protein]; Glycerone; 3-Phospho-D-glycerate; D-Glycerate; Phosphatidate; Triacylglycerol; D-Glyceraldehyde; 2-Phospho-D-glycerate; 1,2-Diacyl-sn-glycerol; 1-Acyl-sn-glycerol 3-phosphate; 3-Hydroxypropanal; 1-Acylglycerol; Acyl phosphate; Propane-1,3-diol; 1,2-Diacyl-3-beta-D-galactosyl-sn-glycerol; 3-D-Glucosyl-1,2-diacylglycerol; 2-Acyl-3-O-(beta-D-galactosyl)-sn-glycerol; 1,2-Diacyl-3-[3-(alpha-D-N-acetylneuraminyl)-beta-D-galactosyl]-sn-glycerol; 3-beta-D-Galactosyl-sn-glycerol; Digalactosyl-diacylglycerol; Acyl1-monogalactosyl-diacylglycerol; Diglucosyldiacylglycerol; Glycerophosphoglycoglycerolipid; Lipoteichoic acid; 1,2-Diacyl-3-alpha-D-glucosyl-sn-glycerol; alpha-Kojibiosyldiacylglycerol; UDP-6-sulfoquinovose; Sulfoquinovosyldiacylglycerol; Glycerophosphoglycoglycerolipid; Lipoteichoic acid; 1,2-Diacyl-3-O-[beta-D-galactosyl-(1->6)-beta-D-galactosyl]-sn-glycerol

[Related pathways]
  Glycolysis / Gluconeogenesis; Glycerophospholipid metabolism
